MapMan bin: Cytoskeleton organisation > actin and tubulin folding > post-CCT Tubulin folding pathway > TFC tubulin folding cofactors > cofactor (TFC-C)
Species: Schrenkiella parvula
Database: MapMan bin assignment (PLAZA 5.0)
Identifier: 20.3.3.1.3
Parent bin: Cytoskeleton organisation > actin and tubulin folding > post-CCT Tubulin folding pathway > TFC tubulin folding cofactors

Genes assigned to this bin (1):
- Sp7g35960
